Pathway: Tyrosine metabolism - Paracoccus aminophilus
KEGG pathway pami00350
Organism: Paracoccus aminophilus (Prokaryotes > Bacteria > Alphaproteobacteria > Paracoccus)
Genes are placed on KEGG's reference pathway by orthology. The organism may not use every step.
Class: Metabolism > Amino acid metabolism

Reactions
* L-Tyrosine <=> 3-(4-Hydroxyphenyl)pyruvate. L-Tyrosine + 2-Oxoglutarate <=> 3-(4-Hydroxyphenyl)pyruvate + L-Glutamate (R00734, EC 2.6.1.1, 2.6.1.9). Catalysed by aspartate aminotransferase: JCM7686_2882, JCM7686_pAMI1p067, JCM7686_pAMI1p068; aspartate aminotransferase: JCM7686_0435; histidinol-phosphate aminotransferase: JCM7686_0961, JCM7686_0461.
* Tyramine => 4-Hydroxyphenylacetaldehyde. Tyramine + H2O + Oxygen <=> 4-Hydroxyphenylacetaldehyde + Ammonia + Hydrogen peroxide (R02382, EC 1.4.3.4). Catalysed by monoamine oxidase: JCM7686_0151.
* 3-Fumarylpyruvate => Pyruvate + Fumarate. 3-Fumarylpyruvate + H2O <=> Fumarate + Pyruvate (R01085, EC 3.7.1.20). Catalysed by fumarylpyruvate hydrolase: JCM7686_3285.
* 4-Hydroxyphenylacetate => 3,4-Dihydroxyphenylacetate. 4-Hydroxyphenylacetate + Oxygen + NADH + H+ <=> 3,4-Dihydroxyphenylacetate + NAD+ + H2O (R02698, EC 1.14.14.9). Catalysed by 4-hydroxyphenylacetate 3-monooxygenase: JCM7686_pAMI6p015.
* 2,4-Dihydroxyhept-2-enedioate => Succinate semialdehyde. Succinate semialdehyde + Pyruvate <=> 2,4-Dihydroxyhept-2-enedioate (R01647, EC 4.1.2.52). Catalysed by 4-hydroxy-2-oxoheptanedioate aldolase: JCM7686_0128.
* Succinate semialdehyde => Succinate. Succinate semialdehyde + NAD+ + H2O <=> Succinate + NADH + H+ (R00713, EC 1.2.1.16). Catalysed by succinate-semialdehyde dehydrogenase / glutarate-semialdehyde dehydrogenase: JCM7686_0986, JCM7686_1400, JCM7686_0425, JCM7686_pAMI4p147.
* Succinate semialdehyde => Succinate. Succinate semialdehyde + NADP+ + H2O <=> Succinate + NADPH + H+ (R00714, EC 1.2.1.16, 1.2.1.79). Catalysed by succinate-semialdehyde dehydrogenase / glutarate-semialdehyde dehydrogenase: JCM7686_0986, JCM7686_1400, JCM7686_0425, JCM7686_pAMI4p147.
* Dopamine => 3,4-Dihydroxyphenylacetaldehyde. Dopamine + H2O + Oxygen <=> 3,4-Dihydroxyphenylacetaldehyde + Ammonia + Hydrogen peroxide (R04300, EC 1.4.3.4). Catalysed by monoamine oxidase: JCM7686_0151.
* 3-Methoxytyramine => 3-Methoxy-4-hydroxyphenylacetaldehyde. 3-Methoxytyramine + H2O + Oxygen <=> 3-Methoxy-4-hydroxyphenylacetaldehyde + Hydrogen peroxide + Ammonia (R04890, EC 1.4.3.4). Catalysed by monoamine oxidase: JCM7686_0151.
* L-Noradrenaline => 3,4-Dihydroxymandelaldehyde. L-Noradrenaline + H2O + Oxygen <=> 3,4-Dihydroxymandelaldehyde + Ammonia + Hydrogen peroxide (R02532, EC 1.4.3.4). Catalysed by monoamine oxidase: JCM7686_0151.
* L-Normetanephrine => 3-Methoxy-4-hydroxyphenylglycolaldehyde. L-Normetanephrine + H2O + Oxygen <=> 3-Methoxy-4-hydroxyphenylglycolaldehyde + Ammonia + Hydrogen peroxide (R04893, EC 1.4.3.4). Catalysed by monoamine oxidase: JCM7686_0151.
* L-Adrenaline => 3,4-Dihydroxymandelaldehyde. L-Adrenaline + H2O + Oxygen <=> 3,4-Dihydroxymandelaldehyde + Methylamine + Hydrogen peroxide (R02919, EC 1.4.3.4). Catalysed by monoamine oxidase: JCM7686_0151.
* L-Metanephrine => 3-Methoxy-4-hydroxyphenylglycolaldehyde. L-Metanephrine + H2O + Oxygen <=> 3-Methoxy-4-hydroxyphenylglycolaldehyde + Hydrogen peroxide + Methylamine (R04894, EC 1.4.3.4). Catalysed by monoamine oxidase: JCM7686_0151.
* 3-Hydroxyphenylacetate => 3,4-Dihydroxyphenylacetate. 3-Hydroxyphenylacetate + Oxygen + NADH + H+ <=> 3,4-Dihydroxyphenylacetate + NAD+ + H2O (R03299, EC 1.14.14.9). Catalysed by 4-hydroxyphenylacetate 3-monooxygenase: JCM7686_pAMI6p015.
* 3,4-Dihydroxyphenylethyleneglycol <=> 3,4-Dihydroxymandelaldehyde. 3,4-Dihydroxyphenylethyleneglycol + NAD+ <=> 3,4-Dihydroxymandelaldehyde + NADH + H+ (R04880, EC 1.1.1.1). Catalysed by S-(hydroxymethyl)glutathione dehydrogenase / alcohol dehydrogenase: JCM7686_0086.
